Pectin degradation in Affinirhizobium rhizoryzae

Class: Glycan metabolism. Proteins placed by automatic annotation (unreviewed entries).

Sub-pathway: 2-dehydro-3-deoxy-D-gluconate from pectin
Step 4 of 5: 5-dehydro-4-deoxy-D-glucuronate isomerase (EC 5.3.1.17). Genes: kduI (GGQ72_003432, A0A7W6LI99), kduI (GGQ72_003756, A0A7W6LKT5)
  5-dehydro-4-deoxy-D-glucuronate = 3-deoxy-D-glycero-2,5-hexodiulosonate [RHEA:23896]
